A KEGG organism pathway
Organism: Methanosarcina acetivorans (Prokaryotes > Archaea > Methanobacteriota > Methanosarcina)
The steps and any description are KEGG's general ones. This genome's genes are matched to them by orthology.

## Reactions
- 3-Chloro-2-methyldienelactone => 3-Chloro-2-methylmaleylacetate. 3-Chloro-2-methyldienelactone + H2O <=> 3-Chloro-2-methylmaleylacetate (R09220, EC 3.1.1.45). Catalysed by carboxymethylenebutenolidase: MA_1571.
- 2-Chloro-5-methyl-cis-dienelactone => 2-Chloro-5-methylmaleylacetate. 2-Chloro-5-methyl-cis-dienelactone + H2O <=> 2-Chloro-5-methylmaleylacetate (R09222, EC 3.1.1.45). Catalysed by carboxymethylenebutenolidase: MA_1571.

This pathway is Toluene degradation - Methanosarcina acetivorans.
KEGG pathway mac00623
Class: Metabolism > Xenobiotics biodegradation and metabolism
